Organism: Solanum tuberosum
Source: PlantRegMap
Method: promoter scan with the factor's binding motif, no further support

Genes with the motif in their promoter (1054):
PGSC0003DMG400024704, PGSC0003DMG400012820, PGSC0003DMG400043477, PGSC0003DMG400045691, PGSC0003DMG400027075, PGSC0003DMG400039834, PGSC0003DMG400015434, PGSC0003DMG400014196, PGSC0003DMG400034693, PGSC0003DMG400042080, PGSC0003DMG400044245, PGSC0003DMG400007524, PGSC0003DMG400040195, PGSC0003DMG400005035, PGSC0003DMG402000722, PGSC0003DMG400044392, PGSC0003DMG400034558, PGSC0003DMG401012062, PGSC0003DMG400021471, PGSC0003DMG400037805, PGSC0003DMG400016298, PGSC0003DMG401000674, PGSC0003DMG400007169, PGSC0003DMG400028378, PGSC0003DMG402007686,
PGSC0003DMG400008318, PGSC0003DMG400039576, PGSC0003DMG400041511, PGSC0003DMG400030836, PGSC0003DMG400041009, atpE, PGSC0003DMG400044932, PGSC0003DMG400017105, PGSC0003DMG402005711, PGSC0003DMG400037689, PGSC0003DMG400012964, PGSC0003DMG400012881, PGSC0003DMG400039186, PGSC0003DMG401009815, PGSC0003DMG400008539, PGSC0003DMG400037758, PGSC0003DMG400007374, PGSC0003DMG402003154, PGSC0003DMG400038201, PGSC0003DMG400000298, PGSC0003DMG400029450, PGSC0003DMG402027402, PGSC0003DMG400031263, PGSC0003DMG400035980, PGSC0003DMG400010050,
PGSC0003DMG400016337, PGSC0003DMG400014571, PGSC0003DMG400018987, PGSC0003DMG400043730, PGSC0003DMG400026263, PGSC0003DMG400011057, PGSC0003DMG400027636, PGSC0003DMG400034982, PGSC0003DMG402002919, PGSC0003DMG400010986, PGSC0003DMG400024494, PGSC0003DMG400000729, PGSC0003DMG400036372, PGSC0003DMG400044663, PGSC0003DMG400025079, PGSC0003DMG400022266, PGSC0003DMG400010337, PGSC0003DMG400024365, PGSC0003DMG400029929, PGSC0003DMG400043124, PGSC0003DMG402017590, PGSC0003DMG400017171, PGSC0003DMG400020318, PGSC0003DMG400037549, PGSC0003DMG400020491,
PGSC0003DMG400044062, PGSC0003DMG401026974, PGSC0003DMG401006174, PGSC0003DMG400034833, PGSC0003DMG400040979, PGSC0003DMG402004392, PGSC0003DMG400014440, PGSC0003DMG402021841, PGSC0003DMG400025746, PGSC0003DMG400042170, PGSC0003DMG400047096, PGSC0003DMG400022039, PGSC0003DMG402025892, PGSC0003DMG400009043, PGSC0003DMG400027457, PGSC0003DMG400003772, PGSC0003DMG400028575, PGSC0003DMG400045650, PGSC0003DMG400042290, PGSC0003DMG400033033, PGSC0003DMG400035350, PGSC0003DMG400034383, PGSC0003DMG400041217, PGSC0003DMG400037068, PGSC0003DMG400028611,
PGSC0003DMG400006998, PGSC0003DMG400006479, PGSC0003DMG400003502, PGSC0003DMG400001157, PGSC0003DMG400004131, PGSC0003DMG400011777, PGSC0003DMG400040592, PGSC0003DMG400034956, PGSC0003DMG400032208, PGSC0003DMG400047242, PGSC0003DMG400038483, PGSC0003DMG400018360, PGSC0003DMG400043110, PGSC0003DMG400020583, PGSC0003DMG400018323, PGSC0003DMG400003561, PGSC0003DMG400038407, PGSC0003DMG400047348, PGSC0003DMG401027402, PGSC0003DMG400037685, PGSC0003DMG400023907, PGSC0003DMG400004875, PGSC0003DMG400005611, PGSC0003DMG400013379, PGSC0003DMG400028321,
PGSC0003DMG400021212, PGSC0003DMG400027098, PGSC0003DMG400017314, PGSC0003DMG400020580, PGSC0003DMG400024022, PGSC0003DMG400016559, PGSC0003DMG400015685, PGSC0003DMG400023882, PGSC0003DMG400036227, PGSC0003DMG400026403, PGSC0003DMG400040045, PGSC0003DMG400028036, PGSC0003DMG400000888, PGSC0003DMG400010912, PGSC0003DMG400022216, PGSC0003DMG400018614, PGSC0003DMG400010326, PGSC0003DMG400001550, PGSC0003DMG401015876, PGSC0003DMG400037640, PGSC0003DMG400000398, PGSC0003DMG400028478, PGSC0003DMG400008634, PGSC0003DMG400046894, PGSC0003DMG400017788,
PGSC0003DMG400027764, PGSC0003DMG400035349, PGSC0003DMG400016374, PGSC0003DMG400043302, PGSC0003DMG400019689, PGSC0003DMG400002401, PGSC0003DMG401006664, PGSC0003DMG400029935, PGSC0003DMG400045837, PGSC0003DMG400026385, PGSC0003DMG400006907, PGSC0003DMG400023037, PGSC0003DMG400022180, PGSC0003DMG400002896, PGSC0003DMG400038679, PGSC0003DMG400036792, PGSC0003DMG400042332, PGSC0003DMG400010115, PGSC0003DMG400030357, PGSC0003DMG400039078, PGSC0003DMG402005337, PGSC0003DMG400037483, PGSC0003DMG400037089, PGSC0003DMG400007084, PGSC0003DMG402008965,
PGSC0003DMG400030403, PGSC0003DMG400040963, PGSC0003DMG401010693, PGSC0003DMG400017892, PGSC0003DMG400005892, PGSC0003DMG400035489, PGSC0003DMG400035410, PGSC0003DMG400043543, PGSC0003DMG400009033, PGSC0003DMG400012458, PGSC0003DMG400024732, PGSC0003DMG400043305, PGSC0003DMG400037934, PGSC0003DMG402023844, PGSC0003DMG400046868, PGSC0003DMG400027224, PGSC0003DMG400000709, PGSC0003DMG400013490, PGSC0003DMG400026113, PGSC0003DMG400031209, PGSC0003DMG400008423, PGSC0003DMG400025134, PGSC0003DMG400036526, PGSC0003DMG400036889, PGSC0003DMG400027154,
PGSC0003DMG400006162, PGSC0003DMG400040067, PGSC0003DMG400034520, PGSC0003DMG400011902, PGSC0003DMG401015244, PGSC0003DMG400039310, PGSC0003DMG400016523, PGSC0003DMG400015233, PGSC0003DMG400022126, PGSC0003DMG400030416, PGSC0003DMG400024208, PGSC0003DMG400014411, PGSC0003DMG400040360, PGSC0003DMG400044562, PGSC0003DMG401020784, PGSC0003DMG400037146, PGSC0003DMG400006088, PGSC0003DMG400042493, PGSC0003DMG400046712, PGSC0003DMG400002596, PGSC0003DMG402018740, PGSC0003DMG400013465, PGSC0003DMG400002828, PGSC0003DMG401015537, PGSC0003DMG400028088,
PGSC0003DMG400024064, PGSC0003DMG400016317, PGSC0003DMG400018269, PGSC0003DMG400046605, PGSC0003DMG400036466, PGSC0003DMG400039916, PGSC0003DMG402011586, PGSC0003DMG402025107, PGSC0003DMG400014919, PGSC0003DMG400038559, PGSC0003DMG400046417, PGSC0003DMG400037808, PGSC0003DMG400013132, PGSC0003DMG400022520, PGSC0003DMG400020785, PGSC0003DMG400032128, PGSC0003DMG400034970, PGSC0003DMG400041415, PGSC0003DMG400029350, PGSC0003DMG400039350, PGSC0003DMG400026594, PGSC0003DMG400009987, PGSC0003DMG400029438, PGSC0003DMG400013525, PGSC0003DMG400025414,
PGSC0003DMG400021588, PGSC0003DMG400017529, PGSC0003DMG400003288, PGSC0003DMG400045011, PGSC0003DMG402000895, PGSC0003DMG400021529, PGSC0003DMG400010948, PGSC0003DMG400006857, PGSC0003DMG400045415, PGSC0003DMG400046490, PGSC0003DMG400029742, PGSC0003DMG400009447, PGSC0003DMG400040341, PGSC0003DMG400040828, PGSC0003DMG400034686, PGSC0003DMG400027149, PGSC0003DMG400029157, PGSC0003DMG400019214, PGSC0003DMG400023429, PGSC0003DMG400031878, PGSC0003DMG400022699, PGSC0003DMG400020054, PGSC0003DMG400019956, PGSC0003DMG400026335, PGSC0003DMG400030251,
PGSC0003DMG400037822, PGSC0003DMG401003730, PGSC0003DMG400027475, PGSC0003DMG400046183, PGSC0003DMG400013753, PGSC0003DMG400035765, PGSC0003DMG400008585, PGSC0003DMG400012205, PGSC0003DMG400002598, PGSC0003DMG400007094, PGSC0003DMG400012880, PGSC0003DMG400030020, PGSC0003DMG400039033, PGSC0003DMG400006627, PGSC0003DMG400002193, PGSC0003DMG400028298, PGSC0003DMG400040613, PGSC0003DMG400022546, PGSC0003DMG400035904, PGSC0003DMG400029941, PGSC0003DMG400034913, PGSC0003DMG400004151, PGSC0003DMG400025961, PGSC0003DMG400024234, PGSC0003DMG400035730,
PGSC0003DMG400043701, PGSC0003DMG401024882, PGSC0003DMG400001789, PGSC0003DMG400045877, PGSC0003DMG400012641, PGSC0003DMG400025008, PGSC0003DMG400027889, PGSC0003DMG400011169, PGSC0003DMG400039136, PGSC0003DMG400007987, PGSC0003DMG400017567, PGSC0003DMG400029849, PGSC0003DMG400040921, PGSC0003DMG402002925, PGSC0003DMG400042221, PGSC0003DMG400046678, PGSC0003DMG400035237, PGSC0003DMG400027046, PGSC0003DMG400024614, PGSC0003DMG400041299, PGSC0003DMG400023843, PGSC0003DMG400042444, PGSC0003DMG400041940, PGSC0003DMG400029315, PGSC0003DMG400001645,
PGSC0003DMG400038276, PGSC0003DMG400043986, PGSC0003DMG400001428, PGSC0003DMG400047186, PGSC0003DMG400015856, PGSC0003DMG400037492, PGSC0003DMG400037298, PGSC0003DMG400046281, PGSC0003DMG400005283, PGSC0003DMG400005736, PGSC0003DMG400018158, PGSC0003DMG400016654, PGSC0003DMG400005666, PGSC0003DMG400046203, PGSC0003DMG400010250, PGSC0003DMG400030803, PGSC0003DMG400043621, PGSC0003DMG400033879, PGSC0003DMG400004058, PGSC0003DMG400047189, PGSC0003DMG400044606, PGSC0003DMG400016235, PGSC0003DMG400041113, PGSC0003DMG400004327, PGSC0003DMG400018788,
PGSC0003DMG400008168, PGSC0003DMG400037291, PGSC0003DMG400031156, PGSC0003DMG400040477, PGSC0003DMG400021825, PGSC0003DMG400035008, PGSC0003DMG400026181, PGSC0003DMG400023895, PGSC0003DMG400040785, PGSC0003DMG400043829, PGSC0003DMG400029950, PGSC0003DMG400043420, PGSC0003DMG400016651, PGSC0003DMG400014818, PGSC0003DMG400001368, PGSC0003DMG400003650, PGSC0003DMG400046017, PGSC0003DMG400027941, PGSC0003DMG401011372, PGSC0003DMG400000331, PGSC0003DMG400045265, PGSC0003DMG400001535, PGSC0003DMG400023312, PGSC0003DMG400023350, PGSC0003DMG400012857,
PGSC0003DMG400030661, PGSC0003DMG400012647, PGSC0003DMG400035244, PGSC0003DMG400006828, PGSC0003DMG400010530, PGSC0003DMG400026148, PGSC0003DMG400043044, PGSC0003DMG400000336, PGSC0003DMG400044516, PGSC0003DMG400017673, PGSC0003DMG400031834, PGSC0003DMG400014204, PGSC0003DMG400043472, PGSC0003DMG400018235, PGSC0003DMG400013553, PGSC0003DMG400032277, PGSC0003DMG400012387, PGSC0003DMG400001065, PGSC0003DMG400007876, PGSC0003DMG400046200, PGSC0003DMG402031322, PGSC0003DMG400033131, PEST2, PGSC0003DMG400004644, PGSC0003DMG400044635,
PGSC0003DMG400031137, PGSC0003DMG400013543, PGSC0003DMG400030102, PGSC0003DMG400009824, PGSC0003DMG400039554, PGSC0003DMG400040503, PGSC0003DMG400044291, PGSC0003DMG400040494, PGSC0003DMG400046698, PGSC0003DMG400041143, PGSC0003DMG400024240, PGSC0003DMG400016379, PGSC0003DMG400029553, PGSC0003DMG400018525, PGSC0003DMG400006504, PGSC0003DMG400005794, PGSC0003DMG400000521, PGSC0003DMG400024809, PGSC0003DMG400025080, PGSC0003DMG400041796, PGSC0003DMG402010657, PGSC0003DMG400027024, PGSC0003DMG400011909, PGSC0003DMG400014567, PGSC0003DMG400000865,
PGSC0003DMG400044869, PGSC0003DMG402018810, PGSC0003DMG400014597, PGSC0003DMG400030030, PGSC0003DMG400003006, PGSC0003DMG400044994, PGSC0003DMG400001558, PGSC0003DMG400006214, PGSC0003DMG401004867, PGSC0003DMG400047249, PGSC0003DMG400009223, PGSC0003DMG400005361, PGSC0003DMG400007426, PGSC0003DMG400043959, PGSC0003DMG402008054, PGSC0003DMG400002940, PGSC0003DMG400035313, PGSC0003DMG400024026, PGSC0003DMG400039481, PGSC0003DMG400008200, PGSC0003DMG400030870, PGSC0003DMG400009446, PGSC0003DMG400005807, PGSC0003DMG400009900, PGSC0003DMG400011785,
PGSC0003DMG400028571, PGSC0003DMG400023834, PGSC0003DMG400038383, PGSC0003DMG401008965, PGSC0003DMG400023339, PGSC0003DMG403019668, PGSC0003DMG400025173, PGSC0003DMG400036352, PGSC0003DMG400014051, PGSC0003DMG401010686, PGSC0003DMG400008246, PGSC0003DMG400029169, PGSC0003DMG400041805, PGSC0003DMG400009390, PGSC0003DMG400039490, PGSC0003DMG400041881, PGSC0003DMG400009002, PGSC0003DMG400040440, PGSC0003DMG400046088, PGSC0003DMG400000400, PGSC0003DMG400006967, PGSC0003DMG400046924, PGSC0003DMG400033642, PGSC0003DMG400000368, PGSC0003DMG400003685,
PGSC0003DMG400012990, PGSC0003DMG400006780, PGSC0003DMG400038519, PGSC0003DMG400023983, PGSC0003DMG400029633, PGSC0003DMG400006224, PGSC0003DMG400018949, PGSC0003DMG400009540, PGSC0003DMG400010427, PGSC0003DMG400045032, PGSC0003DMG402018040, PGSC0003DMG400015844, PGSC0003DMG400046131, PGSC0003DMG400036687, PGSC0003DMG401001984, PGSC0003DMG400018499, PGSC0003DMG400000738, PGSC0003DMG400000210, PGSC0003DMG400003309, PGSC0003DMG400047104, PGSC0003DMG400034464, PGSC0003DMG400045005, PGSC0003DMG400037261, PGSC0003DMG400024347, PGSC0003DMG400013692,
PGSC0003DMG400027333, PGSC0003DMG400039746, PGSC0003DMG400022488, PGSC0003DMG400022820, PGSC0003DMG400012328, PGSC0003DMG400005902, PGSC0003DMG400039062, PGSC0003DMG400021530, PGSC0003DMG400025877, PGSC0003DMG400016943, PGSC0003DMG402026974, PGSC0003DMG400046435, PGSC0003DMG401005708, PGSC0003DMG401002421, PGSC0003DMG400027178, PGSC0003DMG400041394, PGSC0003DMG400014546, PGSC0003DMG400045964, PGSC0003DMG400001602, PGSC0003DMG400007979, PGSC0003DMG400041779, PGSC0003DMG400040003, PGSC0003DMG400026956, PGSC0003DMG400042237, PGSC0003DMG400042402,
PGSC0003DMG400024968, PGSC0003DMG400010518, PGSC0003DMG400039530, PGSC0003DMG400014990, PGSC0003DMG400018570, PGSC0003DMG402017675, PGSC0003DMG400002738, PGSC0003DMG401024038, PGSC0003DMG400046489, PGSC0003DMG400023911, PGSC0003DMG400046312, PGSC0003DMG400043628, PGSC0003DMG400006075, PGSC0003DMG400023515, PGSC0003DMG400036082, PGSC0003DMG400006499, PGSC0003DMG400012170, PGSC0003DMG402016557, PGSC0003DMG400012894, PGSC0003DMG400001741, PGSC0003DMG400035205, PGSC0003DMG400035146, PGSC0003DMG400046705, PGSC0003DMG400042981, PGSC0003DMG400009257,
PGSC0003DMG400033135, PGSC0003DMG400025096, PGSC0003DMG400019817, PGSC0003DMG400040409, PGSC0003DMG400043837, PGSC0003DMG400007642, PGSC0003DMG400016164, PGSC0003DMG400021442, PGSC0003DMG400038764, PGSC0003DMG400013402, LSM4, PGSC0003DMG400038656, PGSC0003DMG400006440, PGSC0003DMG400045626, PGSC0003DMG400025884, PGSC0003DMG400038773, PGSC0003DMG400038113, PGSC0003DMG400000339, PGSC0003DMG400027803, PGSC0003DMG402024041, PGSC0003DMG400040376, PGSC0003DMG400024465, PGSC0003DMG400044924, PGSC0003DMG400030593, PGSC0003DMG400014954,
PGSC0003DMG400037654, PGSC0003DMG401023974, PGSC0003DMG400022684, PGSC0003DMG400030591, PGSC0003DMG400002837, PGSC0003DMG400040061, PGSC0003DMG400016420, PGSC0003DMG400040134, PGSC0003DMG400026059, PGSC0003DMG400046583, PGSC0003DMG400039620, UCP, PGSC0003DMG400025880, PGSC0003DMG400005219, PGSC0003DMG400040357, PGSC0003DMG400036245, PGSC0003DMG400004272, PGSC0003DMG400039012, PGSC0003DMG400025407, PGSC0003DMG400038292, PGSC0003DMG400016605, PGSC0003DMG401009603, PGSC0003DMG400025120, PGSC0003DMG400047056, PGSC0003DMG400021098,
PGSC0003DMG400006509, PGSC0003DMG400043913, PGSC0003DMG400046051, PGSC0003DMG400005713, PGSC0003DMG400044883, PGSC0003DMG400035877, PGSC0003DMG400015331, PGSC0003DMG400026425, PGSC0003DMG400007716, PGSC0003DMG400018262, PGSC0003DMG400019346, PGSC0003DMG400010046, PGSC0003DMG400010065, PGSC0003DMG400000677, PGSC0003DMG400009149, PGSC0003DMG400043216, PGSC0003DMG400036571, PGSC0003DMG400014861, PGSC0003DMG400040529, PGSC0003DMG400031399, PGSC0003DMG400046950, PGSC0003DMG400046715, PGSC0003DMG400005254, PGSC0003DMG400019150, PGSC0003DMG400002939,
PGSC0003DMG400044921, PGSC0003DMG400004804, PGSC0003DMG400047334, PGSC0003DMG400003383, PGSC0003DMG400017865, PGSC0003DMG400004069, PGSC0003DMG400006032, PGSC0003DMG400015821, PGSC0003DMG400036693, PGSC0003DMG400041098, PGSC0003DMG400013834, PGSC0003DMG400045191, PGSC0003DMG400020189, PGSC0003DMG402021193, PGSC0003DMG400001083, PGSC0003DMG400018396, PGSC0003DMG400024978, PGSC0003DMG400041044, PGSC0003DMG400005558, PGSC0003DMG400007222, PGSC0003DMG400035760, PGSC0003DMG402002516, PGSC0003DMG400014127, PGSC0003DMG400029799, PGSC0003DMG400009877,
PGSC0003DMG400023636, PGSC0003DMG402014844, PGSC0003DMG400009021, PGSC0003DMG400042988, PGSC0003DMG400002406, PGSC0003DMG400027871, PGSC0003DMG400022063, PGSC0003DMG400043329, PGSC0003DMG400009004, PGSC0003DMG400018549, PGSC0003DMG400027521, PGSC0003DMG400020488, PGSC0003DMG400046675, PGSC0003DMG400046925, PGSC0003DMG400005001, PGSC0003DMG400044679, PGSC0003DMG400028643, PGSC0003DMG400038143, PGSC0003DMG400021704, PGSC0003DMG400037931, PGSC0003DMG400034664, PGSC0003DMG400013664, PGSC0003DMG400028185, PGSC0003DMG400038596, PGSC0003DMG400044939,
PGSC0003DMG400045571, PGSC0003DMG400039954, PGSC0003DMG400042436, PGSC0003DMG400042636, PGSC0003DMG400030093, PGSC0003DMG400044055, PGSC0003DMG400019667, PGSC0003DMG400045278, PGSC0003DMG400035202, PGSC0003DMG400001436, PGSC0003DMG400002202, PGSC0003DMG401012710, PGSC0003DMG400016560, PGSC0003DMG402017380, PGSC0003DMG400025622, PGSC0003DMG400045375, PGSC0003DMG400014311, PGSC0003DMG400010021, PGSC0003DMG400024297, PGSC0003DMG400043823, PGSC0003DMG400030939, PGSC0003DMG400041902, PGSC0003DMG400037284, PGSC0003DMG400013981, PGSC0003DMG402023845,
PGSC0003DMG400020401, PGSC0003DMG400046537, PGSC0003DMG400039471, PGSC0003DMG400000873, PGSC0003DMG400002483, PGSC0003DMG400002539, PGSC0003DMG400040754, PGSC0003DMG400011221, PGSC0003DMG400034623, PGSC0003DMG401012060, PGSC0003DMG400034597, PGSC0003DMG400046293, PGSC0003DMG400016442, PGSC0003DMG401011656, PGSC0003DMG400041227, PGSC0003DMG400004264, PGSC0003DMG400030037, PGSC0003DMG400001733, PGSC0003DMG400018433, PGSC0003DMG400017446, PGSC0003DMG400021828, PGSC0003DMG400013497, PGSC0003DMG400038552, PGSC0003DMG400001560, PGSC0003DMG401003179,
PGSC0003DMG400019731, PGSC0003DMG400005260, PGSC0003DMG402012456, PGSC0003DMG400010134, PGSC0003DMG400010295, PGSC0003DMG400008224, PGSC0003DMG400025098, PGSC0003DMG400006087, PGSC0003DMG400044676, PGSC0003DMG400000945, PGSC0003DMG400009754, PGSC0003DMG400026865, PGSC0003DMG400001644, PGSC0003DMG400020947, PGSC0003DMG400012524, PGSC0003DMG400006631, PGSC0003DMG400014646, PGSC0003DMG400045203, PGSC0003DMG400014732, PGSC0003DMG400026472, PGSC0003DMG401019352, PGSC0003DMG400027545, PGSC0003DMG401016434, PGSC0003DMG400045660, PGSC0003DMG400025253,
PGSC0003DMG400024231, PGSC0003DMG400035669, PGSC0003DMG400007371, PGSC0003DMG400034477, PGSC0003DMG400036787, PGSC0003DMG400013342, PGSC0003DMG400025371, PGSC0003DMG400016732, PGSC0003DMG402020303, PGSC0003DMG402026272, PGSC0003DMG400012681, PGSC0003DMG400025129, PGSC0003DMG400004188, PGSC0003DMG402005999, PGSC0003DMG400029857, PGSC0003DMG400036346, PGSC0003DMG400022016, PGSC0003DMG400014817, PGSC0003DMG400040336, PGSC0003DMG400043736, PGSC0003DMG400037122, PGSC0003DMG400047040, PGSC0003DMG400011476, PGSC0003DMG400028725, PGSC0003DMG400042337,
PGSC0003DMG400000512, PGSC0003DMG400008265, PGSC0003DMG400006395, PGSC0003DMG400025333, PGSC0003DMG400002867, PGSC0003DMG400004417, PGSC0003DMG400011420, PGSC0003DMG400005339, PGSC0003DMG400038213, PGSC0003DMG400041499, PGSC0003DMG400024642, PGSC0003DMG400038612, PGSC0003DMG400029607, PGSC0003DMG400044560, PGSC0003DMG400037337, PGSC0003DMG400021664, PGSC0003DMG400039434, PGSC0003DMG400045274, PGSC0003DMG400043151, PGSC0003DMG400046427, PGSC0003DMG400008459, PGSC0003DMG400037740, PGSC0003DMG400002840, PGSC0003DMG400013367, PGSC0003DMG400043980,
PGSC0003DMG402002349, PGSC0003DMG400007123, PGSC0003DMG400022160, PGSC0003DMG400042777, PGSC0003DMG400036084, PGSC0003DMG400023521, PGSC0003DMG400045616, PGSC0003DMG400044793, PGSC0003DMG400019424, PGSC0003DMG400000863, PGSC0003DMG400003367, PGSC0003DMG400012422, PGSC0003DMG400035475, PGSC0003DMG400033134, PGSC0003DMG400028518, PGSC0003DMG400027783, PGSC0003DMG400040182, PGSC0003DMG400001207, PGSC0003DMG400041233, PGSC0003DMG401015686, PGSC0003DMG400002651, PGSC0003DMG400039084, PGSC0003DMG400030413, PGSC0003DMG400020261, PGSC0003DMG400002427,
PGSC0003DMG400038194, PGSC0003DMG401030325, PGSC0003DMG400009871, PGSC0003DMG400019900, PGSC0003DMG400005299, PGSC0003DMG400009262, PGSC0003DMG400040018, PGSC0003DMG400018307, PGSC0003DMG400003259, PGSC0003DMG400046943, PGSC0003DMG400013572, PGSC0003DMG400010735, PGSC0003DMG400000172, PGSC0003DMG400044945, PGSC0003DMG400044294, PGSC0003DMG400038860, PGSC0003DMG400043741, PGSC0003DMG400010167, PGSC0003DMG400039254, PGSC0003DMG402029997, PGSC0003DMG400013566, PGSC0003DMG400037047, PGSC0003DMG400040563, PGSC0003DMG400015164, PGSC0003DMG400026966,
PGSC0003DMG400045709, PGSC0003DMG402016981, PGSC0003DMG400023390, PGSC0003DMG400032202, PGSC0003DMG400041895, PGSC0003DMG400043890, PGSC0003DMG400046445, PGSC0003DMG400018738, PGSC0003DMG400045170, PGSC0003DMG400043119, PGSC0003DMG400016472, PGSC0003DMG400034632, PGSC0003DMG400019203, PGSC0003DMG400046967, PGSC0003DMG402001159, PGSC0003DMG400000156, PGSC0003DMG400004477, PGSC0003DMG400027543, PGSC0003DMG400044917, PGSC0003DMG400047312, PGSC0003DMG400027840, PGSC0003DMG400026326, PGSC0003DMG400042923, PGSC0003DMG400041550, PGSC0003DMG400038471,
PGSC0003DMG400020833, PGSC0003DMG400010232, PGSC0003DMG400039587, PGSC0003DMG400045592, PGSC0003DMG401028328, PGSC0003DMG400014793, PGSC0003DMG400042619, PGSC0003DMG400034774, PGSC0003DMG400016018, PGSC0003DMG400014574, PGSC0003DMG400030901, PGSC0003DMG400014501, PGSC0003DMG400005354, PGSC0003DMG400046956, PGSC0003DMG400019004, GBSS, PGSC0003DMG400009975, PGSC0003DMG400006629, PGSC0003DMG400003777, PGSC0003DMG401023844, PGSC0003DMG402026390, PGSC0003DMG400028946, PGSC0003DMG402022455, PGSC0003DMG400017813, PGSC0003DMG401023454,
PGSC0003DMG402003983, PGSC0003DMG400008847, PGSC0003DMG400046143, PGSC0003DMG400006383, PGSC0003DMG401018810, PGSC0003DMG400013549, PGSC0003DMG400029547, PGSC0003DMG400008829, PGSC0003DMG400011560, PGSC0003DMG400011786, PGSC0003DMG400012752, PGSC0003DMG400030575, PGSC0003DMG400009765, PGSC0003DMG400029728, PGSC0003DMG400035328, PGSC0003DMG400021210, PGSC0003DMG402013921, PGSC0003DMG400037127, PGSC0003DMG400000151, PGSC0003DMG400022218, PGSC0003DMG400005406, PGSC0003DMG400027450, PGSC0003DMG400018480, PGSC0003DMG400042143, PGSC0003DMG400036819,
PGSC0003DMG400023184, PGSC0003DMG400046141, PGSC0003DMG400010612, PGSC0003DMG400004653, PGSC0003DMG400033118, PGSC0003DMG400030473, PGSC0003DMG402023118, PGSC0003DMG400035724, PGSC0003DMG401007686, PGSC0003DMG400007035, PGSC0003DMG400003751, PGSC0003DMG400020241, PGSC0003DMG400042771, PGSC0003DMG400018527, PGSC0003DMG400044186, PGSC0003DMG400003007, PGSC0003DMG400005847, PGSC0003DMG400000972, PGSC0003DMG400024887, PGSC0003DMG400043396, PGSC0003DMG400045966, PGSC0003DMG400013098, PGSC0003DMG401002514, PGSC0003DMG400006630, PGSC0003DMG400042421,
PGSC0003DMG400010308, PGSC0003DMG400043809, PGSC0003DMG400042043, PGSC0003DMG400040532, PGSC0003DMG400016217, PGSC0003DMG400027809, PGSC0003DMG400044678, PGSC0003DMG400040437, PGSC0003DMG400045065, PGSC0003DMG400047294, PGSC0003DMG400019856, PGSC0003DMG400022844, PGSC0003DMG401015074, PGSC0003DMG400038983, PGSC0003DMG400027638, PGSC0003DMG400013678, PGSC0003DMG400029796, PGSC0003DMG400037360, PGSC0003DMG400021341, PGSC0003DMG400016584, PGSC0003DMG400031262, PGSC0003DMG400009111, PGSC0003DMG400012186, PGSC0003DMG400016739, PGSC0003DMG400019574,
PGSC0003DMG400023893, PGSC0003DMG400044548, PGSC0003DMG400001048, PGSC0003DMG401021955, PGSC0003DMG400035712, PGSC0003DMG400041484, PGSC0003DMG400043066, PGSC0003DMG400034675, PGSC0003DMG400046648, PGSC0003DMG400012646, PGSC0003DMG400034557, PGSC0003DMG400042925, PGSC0003DMG400025882, PGSC0003DMG400019699, PGSC0003DMG400012225, PGSC0003DMG400039675, PGSC0003DMG400047279, PGSC0003DMG400009017, PGSC0003DMG400021355, PGSC0003DMG400018306, PGSC0003DMG400042913, PGSC0003DMG400001150, PGSC0003DMG400002531, PGSC0003DMG400042258, PGSC0003DMG400038119,
PGSC0003DMG400006358, PGSC0003DMG400046356, PGSC0003DMG400047167, PGSC0003DMG400022487, PGSC0003DMG400039117, PGSC0003DMG400008989, PGSC0003DMG400027428, PGSC0003DMG400038931, PGSC0003DMG400039404, PGSC0003DMG400041318, PGSC0003DMG400004159, PGSC0003DMG400020107, PGSC0003DMG400015598, PGSC0003DMG400033885, PGSC0003DMG400002315, PGSC0003DMG400033632, PGSC0003DMG400012601, PGSC0003DMG400003554, PGSC0003DMG400046740, PGSC0003DMG400040530, PGSC0003DMG400034354, PGSC0003DMG400030747, PGSC0003DMG401031434, PGSC0003DMG400002127, PGSC0003DMG402016399,
PGSC0003DMG400037715, PGSC0003DMG400007082, PGSC0003DMG400014385, PGSC0003DMG400022049, PGSC0003DMG400041195, PGSC0003DMG400012634, PGSC0003DMG401023186, PGSC0003DMG400035984, PGSC0003DMG401001548, PGSC0003DMG400024186, PGSC0003DMG400046571, PGSC0003DMG400039215, PGSC0003DMG400022887, PGSC0003DMG400046656, PGSC0003DMG400043796, PGSC0003DMG401013639, PGSC0003DMG400037932, PGSC0003DMG400028405, PGSC0003DMG400017069, PGSC0003DMG400037735, PGSC0003DMG400026504, PGSC0003DMG400003934, PGSC0003DMG400042372, PGSC0003DMG401008987, PGSC0003DMG400010880,
PGSC0003DMG400011246, PGSC0003DMG400019288, PGSC0003DMG400046159, PGSC0003DMG400020259

Regulon: PGSC0003DMG400020247 targets
